One subsystem of EMBL GEMs Lactobacillus diolivorans DSM 14421, a genome-scale metabolic model of Lactobacillus diolivorans DSM 14421: 103 reactions and 36 genes.
The model file names no subsystems; reactions are grouped by the subsystem or pathway that their identifiers have in BiGG, VMH, KEGG or MetaCyc, so a group may be only a fragment of its pathway.

- Acetoacetyl-ACP + H+ + NADPH <-> (3R)-3-Hydroxyacyl-[acyl-carrier protein] + NADP+ in the cytosol. 3-oxoacyl-[acyl-carrier-protein] reductase (n-C4:0) (EC 1.1.1.100), encoded by WP_057863973.1 or WP_057864062.1 or ACZYQ1_RS09080 or WP_057864653.1 or WP_057864798.1 or WP_057865508.1 or WP_057866151.1.
- (3R)-3-Hydroxyacyl-[acyl-carrier protein] -> But-2-enoyl-[acyl-carrier protein] + H2O in the cytosol. 3-hydroxyacyl-[acyl-carrier-protein] dehydratase (n-C4:0) (EC 4.2.1.58), encoded by WP_057866149.1 or fabZ.
- But-2-enoyl-[acyl-carrier protein] + H+ + NADH -> Butyryl-ACP (n-C4:0ACP) + NAD+ in the cytosol. Enoyl-[acyl-carrier-protein] reductase (NADH) (n-C4:0) (EC 2.3.1.-), encoded by fabI or WP_057864821.1.
- Butyryl-ACP (n-C4:0ACP) + H+ + Malonyl-[acyl-carrier protein] -> 3-Oxohexanoyl-[acyl-carrier protein] + Acyl carrier protein + CO2 in the cytosol. 3-oxoacyl-[acyl-carrier-protein] synthase (n-C6:0) (EC 2.3.1.86), encoded by fabF or WP_057866152.1.
- 3-Oxohexanoyl-[acyl-carrier protein] + H+ + NADPH <-> (R)-3-Hydroxyhexanoyl-[acyl-carrier protein] + NADP+ in the cytosol. 3-oxoacyl-[acyl-carrier-protein] reductase (n-C6:0) (EC 2.3.1.86), encoded by WP_057863973.1 or WP_057864062.1 or ACZYQ1_RS09080 or WP_057864653.1 or WP_057864798.1 or WP_057865508.1 or WP_057866151.1.
- (R)-3-Hydroxyhexanoyl-[acyl-carrier protein] -> H2O + Trans-Hex-2-enoyl-[acyl-carrier protein] in the cytosol. 3-hydroxyacyl-[acyl-carrier-protein] dehydratase (n-C6:0) (EC 4.2.1.59), encoded by WP_057866149.1 or fabZ.
- H+ + NADH + Trans-Hex-2-enoyl-[acyl-carrier protein] -> Hexanoyl-ACP (n-C6:0ACP) + NAD+ in the cytosol. Enoyl-[acyl-carrier-protein] reductase (NADH) (n-C6:0) (EC 2.3.1.-), encoded by fabI or WP_057864821.1.
- H+ + Hexanoyl-ACP (n-C6:0ACP) + Malonyl-[acyl-carrier protein] -> 3-Oxooctanoyl-[acyl-carrier protein] + Acyl carrier protein + CO2 in the cytosol. 3-oxoacyl-[acyl-carrier-protein] synthase (n-C8:0) (EC 2.3.1.86), encoded by fabF or WP_057866152.1.
- 3-Oxooctanoyl-[acyl-carrier protein] + H+ + NADPH <-> (R)-3-Hydroxyoctanoyl-[acyl-carrier protein] + NADP+ in the cytosol. 3-oxoacyl-[acyl-carrier-protein] reductase (n-C8:0) (EC 2.3.1.86), encoded by WP_057863973.1 or WP_057864062.1 or ACZYQ1_RS09080 or WP_057864653.1 or WP_057864798.1 or WP_057865508.1 or WP_057866151.1.
- (R)-3-Hydroxyoctanoyl-[acyl-carrier protein] -> H2O + Trans-Oct-2-enoyl-[acyl-carrier protein] in the cytosol. 3-hydroxyacyl-[acyl-carrier-protein] dehydratase (n-C8:0) (EC 4.2.1.59), encoded by WP_057866149.1 or fabZ.
- H+ + NADH + Trans-Oct-2-enoyl-[acyl-carrier protein] -> NAD+ + Octanoyl-ACP (n-C8:0ACP) in the cytosol. Enoyl-[acyl-carrier-protein] reductase (NADH) (n-C8:0) (EC 2.3.1.-), encoded by fabI or WP_057864821.1.
- H+ + Malonyl-[acyl-carrier protein] + Octanoyl-ACP (n-C8:0ACP) -> 3-Oxodecanoyl-[acyl-carrier protein] + Acyl carrier protein + CO2 in the cytosol. 3-oxoacyl-[acyl-carrier-protein] synthase (n-C10:0) (EC 2.3.1.86), encoded by fabF or WP_057866152.1.
- 3-Oxodecanoyl-[acyl-carrier protein] + H+ + NADPH <-> (R)-3-Hydroxydecanoyl-[acyl-carrier protein] + NADP+ in the cytosol. 3-oxoacyl-[acyl-carrier-protein] reductase (n-C10:0) (EC 2.3.1.86), encoded by WP_057863973.1 or WP_057864062.1 or ACZYQ1_RS09080 or WP_057864653.1 or WP_057864798.1 or WP_057865508.1 or WP_057866151.1.
- (R)-3-Hydroxydecanoyl-[acyl-carrier protein] -> H2O + Trans-Dec-2-enoyl-[acyl-carrier protein] in the cytosol. 3-hydroxyacyl-[acyl-carrier-protein] dehydratase (n-C10:0) (EC 4.2.1.59), encoded by WP_057866149.1 or fabZ.
- H+ + NADH + Trans-Dec-2-enoyl-[acyl-carrier protein] -> Decanoyl-ACP (n-C10:0ACP) + NAD+ in the cytosol. Enoyl-[acyl-carrier-protein] reductase (NADH) (n-C10:0) (EC 2.3.1.-), encoded by fabI or WP_057864821.1.
- Decanoyl-ACP (n-C10:0ACP) + H+ + Malonyl-[acyl-carrier protein] -> 3-Oxododecanoyl-[acyl-carrier protein] + Acyl carrier protein + CO2 in the cytosol. 3-oxoacyl-[acyl-carrier-protein] synthase (n-C12:0) (EC 2.3.1.86), encoded by fabF or WP_057866152.1.
- 3-Oxododecanoyl-[acyl-carrier protein] + H+ + NADPH <-> (R)-3-Hydroxydodecanoyl-[acyl-carrier protein] + NADP+ in the cytosol. 3-oxoacyl-[acyl-carrier-protein] reductase (n-C12:0) (EC 2.3.1.86), encoded by WP_057863973.1 or WP_057864062.1 or ACZYQ1_RS09080 or WP_057864653.1 or WP_057864798.1 or WP_057865508.1 or WP_057866151.1.
- (R)-3-Hydroxydodecanoyl-[acyl-carrier protein] -> H2O + Trans-Dodec-2-enoyl-[acyl-carrier protein] in the cytosol. 3-hydroxyacyl-[acyl-carrier-protein] dehydratase (n-C12:0) (EC 4.2.1.59), encoded by WP_057866149.1 or fabZ.
- H+ + NADH + Trans-Dodec-2-enoyl-[acyl-carrier protein] -> Dodecanoyl-ACP (n-C12:0ACP) + NAD+ in the cytosol. Enoyl-[acyl-carrier-protein] reductase (NADH) (n-C12:0) (EC 2.3.1.-), encoded by fabI or WP_057864821.1.
- Dodecanoyl-ACP (n-C12:0ACP) + H+ + Malonyl-[acyl-carrier protein] -> 3-Oxotetradecanoyl-[acyl-carrier protein] + Acyl carrier protein + CO2 in the cytosol. 3-oxoacyl-[acyl-carrier-protein] synthase (n-C14:0) (EC 2.3.1.86), encoded by fabF or WP_057866152.1.
- 3-Oxotetradecanoyl-[acyl-carrier protein] + H+ + NADPH <-> (R)-3-Hydroxytetradecanoyl-[acyl-carrier protein] + NADP+ in the cytosol. 3-oxoacyl-[acyl-carrier-protein] reductase (n-C14:0) (EC 2.3.1.86), encoded by WP_057863973.1 or WP_057864062.1 or ACZYQ1_RS09080 or WP_057864653.1 or WP_057864798.1 or WP_057865508.1 or WP_057866151.1.
- (R)-3-Hydroxytetradecanoyl-[acyl-carrier protein] -> H2O + Trans-Tetradec-2-enoyl-[acyl-carrier protein] in the cytosol. 3-hydroxyacyl-[acyl-carrier-protein] dehydratase (n-C14:0) (EC 4.2.1.59), encoded by WP_057866149.1 or fabZ.
- H+ + NADH + Trans-Tetradec-2-enoyl-[acyl-carrier protein] -> Myristoyl-ACP (n-C14:0ACP) + NAD+ in the cytosol. Enoyl-[acyl-carrier-protein] reductase (NADH) (n-C14:0) (EC 2.3.1.-), encoded by fabI or WP_057864821.1.
- H+ + Malonyl-[acyl-carrier protein] + Myristoyl-ACP (n-C14:0ACP) -> 3-Oxohexadecanoyl-[acyl-carrier protein] + Acyl carrier protein + CO2 in the cytosol. 3-oxoacyl-[acyl-carrier-protein] synthase (n-C16:0) (EC 2.3.1.86), encoded by fabF or WP_057866152.1.
- 3-Oxohexadecanoyl-[acyl-carrier protein] + H+ + NADPH <-> R-3-hydroxypalmitoyl-[acyl-carrier protein] + NADP+ in the cytosol. 3-oxoacyl-[acyl-carrier-protein] reductase (n-C16:0) (EC 2.3.1.86), encoded by WP_057863973.1 or WP_057864062.1 or ACZYQ1_RS09080 or WP_057864653.1 or WP_057864798.1 or WP_057865508.1 or WP_057866151.1.
- R-3-hydroxypalmitoyl-[acyl-carrier protein] -> H2O + Trans-Hexadec-2-enoyl-[acyl-carrier protein] in the cytosol. 3-hydroxyacyl-[acyl-carrier-protein] dehydratase (n-C16:0) (EC 4.2.1.59), encoded by WP_057866149.1 or fabZ.
- H+ + NADH + Trans-Hexadec-2-enoyl-[acyl-carrier protein] -> NAD+ + Palmitoyl-ACP (n-C16:0ACP) in the cytosol. Enoyl-[acyl-carrier-protein] reductase (NADH) (n-C16:0) (EC 1.3.1.9), encoded by fabI or WP_057864821.1.
- H+ + Malonyl-[acyl-carrier protein] + Palmitoyl-ACP (n-C16:0ACP) -> 3-Oxooctadecanoyl-[acyl-carrier protein] + Acyl carrier protein + CO2 in the cytosol. 3-oxoacyl-[acyl-carrier-protein] synthase (n-C18:0) (EC 2.3.1.41), encoded by fabF or WP_057866152.1.
- 3-Oxooctadecanoyl-[acyl-carrier protein] + H+ + NADPH <-> (R)-3-Hydroxyoctadecanoyl-[acyl-carrier protein] + NADP+ in the cytosol. 3-oxoacyl-[acyl-carrier-protein] reductase (n-C18:0) (EC 1.1.1.100), encoded by WP_057863973.1 or WP_057864062.1 or ACZYQ1_RS09080 or WP_057864653.1 or WP_057864798.1 or WP_057865508.1 or WP_057866151.1.
- (R)-3-Hydroxyoctadecanoyl-[acyl-carrier protein] -> H2O + Trans-octadec-2-enoyl-[acyl-carrier protein] in the cytosol. 3-hydroxyacyl-[acyl-carrier-protein] dehydratase (n-C18:0) (EC 4.2.1.61), encoded by WP_057866149.1 or fabZ.
- H+ + NADH + Trans-octadec-2-enoyl-[acyl-carrier protein] -> NAD+ + Octadecanoyl-ACP (n-C18:0ACP) in the cytosol. Enoyl-[acyl-carrier-protein] reductase (NADH) (n-C18:0) (EC 1.3.1.9), encoded by fabI or WP_057864821.1.
- H+ + NADPH + Trans-octadec-2-enoyl-[acyl-carrier protein] -> NADP+ + Octadecanoyl-ACP (n-C18:0ACP) in the cytosol. Enoyl-[acyl-carrier-protein] reductase (NADPH) (n-C18:0) (EC 1.3.1.10), encoded by fabI.
- Acyl carrier protein + ATP + Tetradecanoate (n-C14:0) -> AMP + Myristoyl-ACP (n-C14:0ACP) + Diphosphate in the cytosol. Acyl-[acyl-carrier-protein] synthetase (n-C14:0) (EC 6.2.1.20), no gene assigned.
- Acyl carrier protein + ATP + Tetradecenoate (n-C14:1) -> AMP + Diphosphate + Cis-tetradec-7-enoyl-[acyl-carrier protein] (n-C14:1) in the cytosol. Acyl-[acyl-carrier-protein] synthetase  (n-C14:1) (EC 6.2.1.20), no gene assigned.
- H+ + Malonyl-[acyl-carrier protein] + Cis-tetradec-7-enoyl-[acyl-carrier protein] (n-C14:1) -> 3-oxo-cis-palm-9-eoyl-[acyl-carrier protein] + Acyl carrier protein + CO2 in the cytosol. 3-oxoacyl-[acyl-carrier-protein] synthase (n-C16:1) (EC 2.3.1.41), encoded by fabF or WP_057866152.1.
- 3-oxo-cis-palm-9-eoyl-[acyl-carrier protein] + H+ + NADPH -> (R)-3-hydroxy-cis-palm-9-eoyl-[acyl-carrier protein] + NADP+ in the cytosol. 3-oxoacyl-[acyl-carrier-protein] reductase (n-C16:1) (EC 1.1.1.100), encoded by WP_057863973.1 or WP_057864062.1 or ACZYQ1_RS09080 or WP_057864653.1 or WP_057864798.1 or WP_057865508.1 or WP_057866151.1.
- (R)-3-hydroxy-cis-palm-9-eoyl-[acyl-carrier protein] -> H2O + Trans-3-cis-9-palmitoleoyl-[acyl-carrier protein] in the cytosol. 3-hydroxyacyl-[acyl-carrier-protein] dehydratase (n-C16:1) (EC 4.2.1.61), encoded by WP_057866149.1 or fabZ.
- H+ + NADH + Trans-3-cis-9-palmitoleoyl-[acyl-carrier protein] -> Cis-hexadec-9-enoyl-[acyl-carrier protein] (n-C16:1) + NAD+ in the cytosol. Enoyl-[acyl-carrier-protein] reductase (NADH) (n-C16:1) (EC 1.3.1.9), encoded by fabI or WP_057864821.1.
- H+ + Cis-hexadec-9-enoyl-[acyl-carrier protein] (n-C16:1) + Malonyl-[acyl-carrier protein] -> 3-oxo-cis-vacc-11-enoyl-[acyl-carrier protein] + Acyl carrier protein + CO2 in the cytosol. 3-oxoacyl-[acyl-carrier-protein] synthase (n-C18:1) (EC 2.3.1.179), encoded by fabF or WP_057866152.1.
- 3-oxo-cis-vacc-11-enoyl-[acyl-carrier protein] + H+ + NADPH -> (R)-3-hydroxy-cis-vacc-11-enoyl-[acyl-carrier protein] + NADP+ in the cytosol. 3-oxoacyl-[acyl-carrier-protein] reductase (n-C18:1) (EC 1.1.1.100), encoded by WP_057863973.1 or WP_057864062.1 or ACZYQ1_RS09080 or WP_057864653.1 or WP_057864798.1 or WP_057865508.1 or WP_057866151.1.
- (R)-3-hydroxy-cis-vacc-11-enoyl-[acyl-carrier protein] -> H2O + Trans-3-cis-11-vacceoyl-[acyl-carrier protein] in the cytosol. 3-hydroxyacyl-[acyl-carrier-protein] dehydratase (n-C18:1) (EC 4.2.1.61), encoded by WP_057866149.1 or fabZ.
- H+ + NADH + Trans-3-cis-11-vacceoyl-[acyl-carrier protein] -> NAD+ + Cis-octadec-11-enoyl-[acyl-carrier protein] (n-C18:1) in the cytosol. Enoyl-[acyl-carrier-protein] reductase (NADH) (n-C18:1) (EC 1.3.1.9), encoded by fabI or WP_057864821.1.
- H+ + NADPH + Trans-3-cis-11-vacceoyl-[acyl-carrier protein] -> NADP+ + Cis-octadec-11-enoyl-[acyl-carrier protein] (n-C18:1) in the cytosol. Enoyl-[acyl-carrier-protein] reductase (NADPH) (n-C18:1) (EC 1.3.1.10), encoded by fabI.
- Acyl carrier protein + ATP + Hexadecenoate (n-C16:1) -> AMP + Cis-hexadec-9-enoyl-[acyl-carrier protein] (n-C16:1) + Diphosphate in the cytosol. Acyl-[acyl-carrier-protein] synthetase  (n-C16:1), no gene assigned.
- Acyl carrier protein + ATP + Octadecenoate (n-C18:1) -> AMP + Cis-octadec-11-enoyl-[acyl-carrier protein] (n-C18:1) + Diphosphate in the cytosol. Acyl-[acyl-carrier-protein] synthetase  (n-C18:1), no gene assigned.
- Acyl carrier protein + ATP + Dodecanoate (n-C12:0) -> AMP + Dodecanoyl-ACP (n-C12:0ACP) + Diphosphate in the cytosol. Acyl-[acyl-carrier-protein] synthetase  (n-C12:0) (EC 6.2.1.), no gene assigned.
- H+ + NADPH + Trans-3-cis-9-palmitoleoyl-[acyl-carrier protein] -> Cis-hexadec-9-enoyl-[acyl-carrier protein] (n-C16:1) + NADP+ in the cytosol. Enoyl-[acyl-carrier-protein] reductase (NADPH) (n-C16:1) (EC 1.3.1.10), encoded by fabI.
- H+ + NADPH + Trans-Hexadec-2-enoyl-[acyl-carrier protein] -> NADP+ + Palmitoyl-ACP (n-C16:0ACP) in the cytosol. Enoyl-[acyl-carrier-protein] reductase (NADPH) (n-C16:0) (EC 1.3.1.10), encoded by fabI.
- H+ + NADPH + Trans-Tetradec-2-enoyl-[acyl-carrier protein] -> Myristoyl-ACP (n-C14:0ACP) + NADP+ in the cytosol. Enoyl-[acyl-carrier-protein] reductase (NADPH) (n-C14:0) (EC 2.3.1.86), encoded by fabI.
- H+ + NADPH + Trans-Dodec-2-enoyl-[acyl-carrier protein] -> Dodecanoyl-ACP (n-C12:0ACP) + NADP+ in the cytosol. Enoyl-[acyl-carrier-protein] reductase (NADPH) (n-C12:0) (EC 2.3.1.86), encoded by fabI.
- H+ + NADPH + Trans-Dec-2-enoyl-[acyl-carrier protein] -> Decanoyl-ACP (n-C10:0ACP) + NADP+ in the cytosol. Enoyl-[acyl-carrier-protein] reductase (NADPH) (n-C10:0) (EC 2.3.1.86), encoded by fabI.
- Trans-Dec-2-enoyl-[acyl-carrier protein] <-> Cis-dec-3-enoyl-[acyl-carrier protein] (n-C10:1) in the cytosol. Trans-2-decenoyl-ACP isomerase, no gene assigned.
- Cis-dec-3-enoyl-[acyl-carrier protein] (n-C10:1) + H+ + Malonyl-[acyl-carrier protein] -> 3-oxo-cis-dodec-5-enoyl-[acyl-carrier protein] + Acyl carrier protein + CO2 in the cytosol. 3-oxoacyl-[acyl-carrier-protein] synthase (n-C12:1) (EC 2.3.1.41), encoded by fabF or WP_057866152.1.
- 3-oxo-cis-dodec-5-enoyl-[acyl-carrier protein] + H+ + NADPH -> (R)-3-hydroxy-cis-dodec-5-enoyl-[acyl-carrier protein] + NADP+ in the cytosol. 3-oxoacyl-[acyl-carrier-protein] reductase (n-C12:1) (EC 1.1.1.100), encoded by WP_057863973.1 or WP_057864062.1 or ACZYQ1_RS09080 or WP_057864653.1 or WP_057864798.1 or WP_057865508.1 or WP_057866151.1.
- (R)-3-hydroxy-cis-dodec-5-enoyl-[acyl-carrier protein] -> H2O + Trans-3-cis-5-dodecenoyl-[acyl-carrier protein] in the cytosol. 3-hydroxyacyl-[acyl-carrier-protein] dehydratase (n-C12:1) (EC 4.2.1.61), encoded by WP_057866149.1 or fabZ.
- H+ + NADH + Trans-3-cis-5-dodecenoyl-[acyl-carrier protein] -> Cis-dodec-5-enoyl-[acyl-carrier protein] (n-C12:1) + NAD+ in the cytosol. Enoyl-[acyl-carrier-protein] reductase (NADH) (n-C12:1) (EC 1.3.1.9), encoded by fabI or WP_057864821.1.
- Cis-dodec-5-enoyl-[acyl-carrier protein] (n-C12:1) + H+ + Malonyl-[acyl-carrier protein] -> 3-oxo-cis-myristol-7-eoyl-[acyl-carrier protein] + Acyl carrier protein + CO2 in the cytosol. 3-oxoacyl-[acyl-carrier-protein] synthase (n-C14:1) (EC 2.3.1.41), encoded by fabF or WP_057866152.1.
- 3-oxo-cis-myristol-7-eoyl-[acyl-carrier protein] + H+ + NADPH -> (R)-3-hydroxy-cis-myristol-7-eoyl-[acyl-carrier protein] + NADP+ in the cytosol. 3-oxoacyl-[acyl-carrier-protein] reductase (n-C14:1) (EC 1.1.1.100), encoded by WP_057863973.1 or WP_057864062.1 or ACZYQ1_RS09080 or WP_057864653.1 or WP_057864798.1 or WP_057865508.1 or WP_057866151.1.
- (R)-3-hydroxy-cis-myristol-7-eoyl-[acyl-carrier protein] -> H2O + Trans-3-cis-7-myristoleoyl-[acyl-carrier protein] in the cytosol. 3-hydroxyacyl-[acyl-carrier-protein] dehydratase (n-C14:1) (EC 4.2.1.61), encoded by WP_057866149.1 or fabZ.
- H+ + NADH + Trans-3-cis-7-myristoleoyl-[acyl-carrier protein] -> NAD+ + Cis-tetradec-7-enoyl-[acyl-carrier protein] (n-C14:1) in the cytosol. Enoyl-[acyl-carrier-protein] reductase (NADH) (n-C14:1) (EC 1.3.1.9), encoded by fabI or WP_057864821.1.
- H+ + NADPH + Trans-3-cis-7-myristoleoyl-[acyl-carrier protein] -> NADP+ + Cis-tetradec-7-enoyl-[acyl-carrier protein] (n-C14:1) in the cytosol. Enoyl-[acyl-carrier-protein] reductase (NADPH) (n-C14:1) (EC 1.3.1.10), encoded by fabI.
- H+ + NADPH + Trans-3-cis-5-dodecenoyl-[acyl-carrier protein] -> Cis-dodec-5-enoyl-[acyl-carrier protein] (n-C12:1) + NADP+ in the cytosol. Enoyl-[acyl-carrier-protein] reductase (NADPH) (n-C12:1) (EC 1.3.1.10), encoded by fabI.
- H+ + NADPH + Trans-Oct-2-enoyl-[acyl-carrier protein] -> NADP+ + Octanoyl-ACP (n-C8:0ACP) in the cytosol. Enoyl-[acyl-carrier-protein] reductase (NADPH) (n-C8:0) (EC 2.3.1.86), encoded by fabI.
- H+ + NADPH + Trans-Hex-2-enoyl-[acyl-carrier protein] -> Hexanoyl-ACP (n-C6:0ACP) + NADP+ in the cytosol. Enoyl-[acyl-carrier-protein] reductase (NADPH) (n-C6:0) (EC 2.3.1.86), encoded by fabI.
- But-2-enoyl-[acyl-carrier protein] + H+ + NADPH -> Butyryl-ACP (n-C4:0ACP) + NADP+ in the cytosol. Enoyl-[acyl-carrier-protein] reductase (NADPH) (n-C4:0) (EC 2.3.1.86), encoded by fabI.
- 2 D-Alanine + ATP <-> ADP + D-Alanyl-D-alanine + H+ + Phosphate in the cytosol. D-alanine-D-alanine ligase (reversible) (EC 6.3.2.4), encoded by WP_057863868.1.
- D-Alanyl-D-alanine + ATP + UDP-N-acetylmuramoyl-L-alanyl-D-gamma-glutamyl-meso-2,6-diaminopimelate -> ADP + H+ + Phosphate + UDP-N-acetylmuramoyl-L-alanyl-D-glutamyl-meso-2,6-diaminopimeloyl-D-alanyl-D-alanine in the cytosol. UDP-N-acetylmuramoyl-L-alanyl-D-glutamyl-meso-2,6-diaminopimeloyl-D-alanyl-D-alanine synthetase (EC 6.3.2.10), encoded by WP_057866377.1.
- Undecaprenyl phosphate + UDP-N-acetylmuramoyl-L-alanyl-D-glutamyl-meso-2,6-diaminopimeloyl-D-alanyl-D-alanine -> Undecaprenyl-diphospho-N-acetylmuramoyl-L-alanyl-D-glutamyl-meso-2,6-diaminopimeloyl-D-alanyl-D-alanine + UMP in the cytosol. Phospho-N-acetylmuramoyl-pentapeptide-transferase (meso-2,6-diaminopimelate) (EC 2.7.8.13), encoded by WP_057865920.1.
- UDP-N-acetyl-D-glucosamine + Undecaprenyl-diphospho-N-acetylmuramoyl-L-alanyl-D-glutamyl-meso-2,6-diaminopimeloyl-D-alanyl-D-alanine -> H+ + Undecaprenyl-diphospho-N-acetylmuramoyl-(N-acetylglucosamine)-L-ala-D-glu-meso-2,6-diaminopimeloyl-D-ala-D-ala + UDP in the cytosol. UDP-N-acetylglucosamine-N-acetylmuramyl-(pentapeptide)pyrophosphoryl-undecaprenol N-acetylglucosamine transferase (EC 2.4.1.227), encoded by murG.
- Ethanolamine -> Acetaldehyde + Ammonium in the cytosol. Ethanolamine ammonia-lyase (EC 4.3.1.7), encoded by WP_057863967.1 and ACZYQ1_RS10995.
- H2O + Palmitoyl-CoA (n-C16:0CoA) -> CoA + H+ + Hexadecanoate (n-C16:0) in the cytosol. Fatty-acid-CoA thioesterase (hexadecanoate) (EC 3.1.2.22), encoded by WP_057866333.1.
- ATP [cytosol] + CoA [cytosol] + Dodecanoate (n-C12:0) [periplasm] + H+ [periplasm] -> AMP [cytosol] + Dodecanoyl-CoA (n-C12:0CoA) [cytosol] + H+ [cytosol] + Diphosphate [cytosol]. Fatty-acid-CoA ligase (dodecanoate transport via vectoral Co-A coupling), no gene assigned.
- ATP [cytosol] + CoA [cytosol] + H+ [periplasm] + Tetradecanoate (n-C14:0) [periplasm] -> AMP [cytosol] + H+ [cytosol] + Diphosphate [cytosol] + Tetradecanoyl-CoA (n-C14:0CoA) [cytosol]. Fatty-acid-CoA ligase (tetradecanoate transport via vectoral Co-A coupling), no gene assigned.
- ATP [cytosol] + CoA [cytosol] + H+ [periplasm] + Tetradecenoate (n-C14:1) [periplasm] -> AMP [cytosol] + H+ [cytosol] + Diphosphate [cytosol] + Tetradecenoyl-CoA (n-C14:1CoA) [cytosol]. Fatty-acid-CoA ligase (tetradecenoate transport via vectoral Co-A coupling), no gene assigned.
- H2O + Tetradecenoyl-CoA (n-C14:1CoA) -> CoA + H+ + Tetradecenoate (n-C14:1) in the cytosol. Fatty-acid-CoA thioesterase (tetradecenoate), no gene assigned.
- ATP [cytosol] + CoA [cytosol] + H+ [periplasm] + Hexadecenoate (n-C16:1) [periplasm] -> AMP [cytosol] + H+ [cytosol] + Hexadecenoyl-CoA (n-C16:1CoA) [cytosol] + Diphosphate [cytosol]. Fatty-acid-CoA ligase (hexadecenoate transport via vectoral Co-A coupling), no gene assigned.
- H2O + Hexadecenoyl-CoA (n-C16:1CoA) -> CoA + H+ + Hexadecenoate (n-C16:1) in the cytosol. Fatty-acid-CoA thioesterase (hexadecenoate), encoded by WP_057866333.1.
- ATP [cytosol] + CoA [cytosol] + H+ [periplasm] + Octadecenoate (n-C18:1) [periplasm] -> AMP [cytosol] + H+ [cytosol] + Octadecenoyl-CoA (n-C18:1CoA) [cytosol] + Diphosphate [cytosol]. Fatty-acid-CoA ligase (octadecenoate transport via vectoral Co-A coupling), no gene assigned.
- Acetyl-CoA + D-Glucosamine 1-phosphate -> N-Acetyl-D-glucosamine 1-phosphate + CoA + H+ in the cytosol. Glucosamine-1-phosphate N-acetyltransferase (EC 2.3.1.157), encoded by WP_057866362.1.
- N-Acetyl-D-glucosamine 1-phosphate + H+ + UTP -> Diphosphate + UDP-N-acetyl-D-glucosamine in the cytosol. UDP-N-acetylglucosamine diphosphorylase (EC 2.7.7.23), encoded by WP_057866362.1.
- Phosphoenolpyruvate + UDP-N-acetyl-D-glucosamine -> Phosphate + UDP-N-acetyl-3-O-(1-carboxyvinyl)-D-glucosamine in the cytosol. UDP-N-acetylglucosamine 1-carboxyvinyltransferase (EC 2.5.1.7), encoded by murA or ACZYQ1_RS14590.
- H+ + NADPH + UDP-N-acetyl-3-O-(1-carboxyvinyl)-D-glucosamine -> NADP+ + UDP-N-acetylmuramate in the cytosol. UDP-N-acetylenolpyruvoylglucosamine reductase (EC 1.3.1.98), encoded by WP_057865442.1.
- L-Alanine + ATP + UDP-N-acetylmuramate -> ADP + H+ + Phosphate + UDP-N-acetylmuramoyl-L-alanine in the cytosol. UDP-N-acetylmuramoyl-L-alanine synthetase (EC 6.3.2.8), encoded by murC.
- ATP + D-Glutamate + UDP-N-acetylmuramoyl-L-alanine -> ADP + H+ + Phosphate + UDP-N-acetylmuramoyl-L-alanyl-D-glutamate in the cytosol. UDP-N-acetylmuramoyl-L-alanyl-D-glutamate synthetase (EC 6.3.2.9), encoded by murD.
- Meso-2,6-Diaminoheptanedioate + ATP + UDP-N-acetylmuramoyl-L-alanyl-D-glutamate -> ADP + H+ + Phosphate + UDP-N-acetylmuramoyl-L-alanyl-D-gamma-glutamyl-meso-2,6-diaminopimelate in the cytosol. UDP-N-acetylmuramoyl-L-alanyl-D-glutamyl-meso-2,6-diaminopimelate synthetase (EC 6.3.2.13), encoded by ACZYQ1_RS11460 or WP_057865504.1.
- D-Glucose 1-phosphate + H+ + UTP -> Diphosphate + UDPglucose in the cytosol. UTP-glucose-1-phosphate uridylyltransferase (irreversible) (EC 2.7.7.9), encoded by WP_057865416.1.
- H2O + 2 NAD+ + UDPglucose -> 3 H+ + 2 NADH + UDP-D-glucuronate in the cytosol. UDPglucose 6-dehydrogenase (EC 1.1.1.22), no gene assigned.
- D-Fructose 6-phosphate + L-Glutamine -> D-Glucosamine 6-phosphate + L-Glutamate in the cytosol. Glutamine-fructose-6-phosphate transaminase (EC 2.6.1.16), encoded by WP_057865448.1.
- D-Glucosamine 1-phosphate <-> D-Glucosamine 6-phosphate in the cytosol. Phosphoglucosamine mutase (EC 5.4.2.10), encoded by glmM.
- D-Glutamate <-> L-Glutamate in the cytosol. Glutamate racemase (EC 5.1.1.3), encoded by WP_083484854.1.
- H2O + Two linked disacharide pentapeptide and tripeptide murein units (uncrosslinked, middle of chain) -> D-Alanine + Two linked disacharide tetrapeptide and tripeptide murein units (uncrosslinked, middle of chain) in the extracellular space. Murein D,D-carboxypeptidase (murein5p3p) (periplasm) (EC 3.4.16.4), encoded by WP_057864541.1.
- H2O + 1D-myo-Inositol 1-phosphate -> Myo-Inositol + Phosphate in the cytosol. Myo-inositol 1-phosphatase (EC 3.1.3.25), encoded by WP_057864612.1.
- 2 Undecaprenyl-diphospho-N-acetylmuramoyl-(N-acetylglucosamine)-L-ala-D-glu-meso-2,6-diaminopimeloyl-D-ala-D-ala -> 2 H+ + Two linked disacharide pentapeptide murein units (uncrosslinked, middle of chain) + 2 Undecaprenyl diphosphate in the extracellular space. Murein polymerizing transglycosylase, encoded by WP_057865510.1.
- Two linked disacharide pentapeptide murein units (uncrosslinked, middle of chain) -> D-Alanine + Two disacharide linked murein units, pentapeptide crosslinked tetrapeptide (A2pm->D-ala) (middle of chain) in the extracellular space. Murein crosslinking transpeptidase 1A:(A2pm->D-ala) (periplasm), encoded by WP_057865510.1.
- H2O + Two disacharide linked murein units, pentapeptide crosslinked tetrapeptide (A2pm->D-ala) (middle of chain) -> D-Alanine + Two disacharide linked murein units, tetrapeptide corsslinked tetrapeptide (A2pm->D-ala) (middle of chain) in the extracellular space. Murein D,D-carboxypeptidase (murein5px4p) (periplasm) (EC 3.4.16.4), encoded by WP_057864541.1.
- Two linked disacharide pentapeptide murein units (uncrosslinked, middle of chain) -> D-Alanyl-D-alanine + Two disacharide linked murein units, pentapeptide corsslinked tripeptide (A2pm->A2pm) (middle of chain) in the extracellular space. Murein crosslinking transpeptidase 1B:(A2pm->A2pm) (periplasm), encoded by WP_057865510.1.
- H2O + Two linked disacharide pentapeptide murein units (uncrosslinked, middle of chain) -> D-Alanine + Two linked disacharide pentapeptide and tetrapeptide murein units (uncrosslinked, middle of chain) in the extracellular space. Murein D,D-carboxypeptidase (murein5p5p) (periplasm) (EC 3.4.16.4), encoded by WP_057864541.1.
- H2O + Two linked disacharide pentapeptide and tetrapeptide murein units (uncrosslinked, middle of chain) -> D-Alanine + Two linked disacharide tetrapeptide murein units (uncrosslinked, middle of chain) in the extracellular space. Murein D,D-carboxypeptidase (murein5p4p) (periplasm) (EC 3.4.16.4), encoded by WP_057864541.1.
- Two linked disacharide pentapeptide murein units (uncrosslinked, middle of chain) + Undecaprenyl-diphospho-N-acetylmuramoyl-(N-acetylglucosamine)-L-ala-D-glu-meso-2,6-diaminopimeloyl-D-ala-D-ala -> H+ + Three linked disacharide pentapeptide murein units (uncrosslinked, middle of chain) + Undecaprenyl diphosphate in the extracellular space. Murein polymerizing transglycosylase 2 (three linked units), encoded by WP_057865510.1.
- Three linked disacharide pentapeptide murein units (uncrosslinked, middle of chain) -> 2 D-Alanine + Three disacharide linked murein units (pentapeptide crosslinked tetrapeptide (A2pm->D-ala) tetrapeptide corsslinked tetrapeptide (A2pm->D-ala)) (middle of chain) in the extracellular space. Murein crosslinking transpeptidase 1A:(A2pm->D-ala) (periplasm), encoded by WP_057865510.1.
- H2O + Three disacharide linked murein units (pentapeptide crosslinked tetrapeptide (A2pm->D-ala) tetrapeptide corsslinked tetrapeptide (A2pm->D-ala)) (middle of chain) -> D-Alanine + Three disacharide linked murein units (tetrapeptide crosslinked tetrapeptide (A2pm->D-ala) & tetrapeptide corsslinked tetrapeptide (A2pm->D-ala)) (middle of chain) in the extracellular space. Murein D,D-carboxypeptidase (murein5px4px4p) (periplasm) (EC 3.4.16.4), encoded by WP_057864541.1.
- H2O + Undecaprenyl diphosphate -> H+ + Phosphate + Undecaprenyl phosphate in the extracellular space. Undecaprenyl-diphosphatase (periplasm), encoded by WP_057864778.1.
- H2O + Undecaprenyl diphosphate -> H+ + Phosphate + Undecaprenyl phosphate in the cytosol. Undecaprenyl-diphosphatase, encoded by WP_057864778.1.

Subsystem: Cell Envelope Biosynthesis